Pyruvate fermentation in Deinococcus cellulosilyticus NBRC 106333 = KACC 11606

Class: Fermentation. Proteins placed by automatic annotation (unreviewed entries).

Sub-pathway: formate from pyruvate
Step 1 of 1: formate C-acetyltransferase (EC 2.3.1.54). Genes: DC3_00500 (A0A511MUZ7)
  formate + acetyl-CoA = pyruvate + CoA [RHEA:11844]
